# Protein modification > acetylation > NatA N-terminal acetylase complex > auxiliary component NAA15

Organism: Malus domestica
Source: MapMan bin assignment (PLAZA 5.0)

Genes assigned to this bin (2):
- MD17G1197900
- MD09G1215200

Identifier: 18.2.1.2
Parent bin: Protein modification > acetylation > NatA N-terminal acetylase complex
